A KEGG organism pathway
Organism: Solibacillus silvestris StLB046 (Prokaryotes > Bacteria > Bacilli > Solibacillus)
Genes are placed on KEGG's reference pathway by orthology. The organism may not use every step.

Reaction sequence 1:
1) L-Valine <=> 3-Methyl-2-oxobutanoic acid. L-Valine + 2-Oxoglutarate <=> 3-Methyl-2-oxobutanoic acid + L-Glutamate (R01214, EC 2.6.1.42). Catalysed by branched-chain amino acid aminotransferase: ywaA (SSIL_2829).
2) 3-Methyl-2-oxobutanoic acid => 2-Dehydropantoate. 5,10-Methylenetetrahydrofolate + 3-Methyl-2-oxobutanoic acid + H2O <=> Tetrahydrofolate + 2-Dehydropantoate (R01226, EC 2.1.2.11). Catalysed by 3-methyl-2-oxobutanoate hydroxymethyltransferase: SSIL_2695.
3) 2-Dehydropantoate <=> (R)-Pantoate. (R)-Pantoate + NADP+ <=> 2-Dehydropantoate + NADPH + H+ (R02472, EC 1.1.1.169). Catalysed by 2-dehydropantoate 2-reductase: SSIL_3108.
4) New starting compound: L-Aspartate => beta-Alanine. L-Aspartate <=> beta-Alanine + CO2 (R00489, EC 4.1.1.11). Catalysed by aspartate 1-decarboxylase: SSIL_2693.
5) (R)-Pantoate + beta-Alanine => Pantothenate. ATP + (R)-Pantoate + beta-Alanine <=> AMP + Diphosphate + Pantothenate (R02473, EC 6.3.2.1). Catalysed by pantoate--beta-alanine ligase: SSIL_2694.

Reaction sequence 2:
1) Pantothenate => D-4'-Phosphopantothenate. ATP + Pantothenate <=> ADP + D-4'-Phosphopantothenate (R03018, EC 2.7.1.33). Catalysed by type III pantothenate kinase: SSIL_0013; type II pantothenate kinase: SSIL_2612.
2) D-4'-Phosphopantothenate => (R)-4'-Phosphopantothenoyl-L-cysteine. CTP + D-4'-Phosphopantothenate + L-Cysteine <=> CMP + Diphosphate + (R)-4'-Phosphopantothenoyl-L-cysteine (R04231, EC 6.3.2.5). Catalysed by phosphopantothenoylcysteine decarboxylase / phosphopantothenate---cysteine ligase: coaBC (SSIL_3056).
3) (R)-4'-Phosphopantothenoyl-L-cysteine => Pantetheine 4'-phosphate. (R)-4'-Phosphopantothenoyl-L-cysteine <=> Pantetheine 4'-phosphate + CO2 (R03269, EC 4.1.1.36). Catalysed by phosphopantothenoylcysteine decarboxylase / phosphopantothenate---cysteine ligase: coaBC.
4) Pantetheine 4'-phosphate <=> Dephospho-CoA. ATP + Pantetheine 4'-phosphate <=> Diphosphate + Dephospho-CoA (R03035, EC 2.7.7.3). Catalysed by pantetheine-phosphate adenylyltransferase: SSIL_3117.
5) Dephospho-CoA => CoA. ATP + Dephospho-CoA <=> ADP + CoA (R00130, EC 2.7.1.24). Catalysed by dephospho-CoA kinase: SSIL_1200.

Reaction sequence 3:
1) Uracil <=> 5,6-Dihydrouracil. 5,6-Dihydrouracil + NAD+ <=> Uracil + NADH + H+ (R00977, EC 1.3.1.1). Catalysed by dihydropyrimidine dehydrogenase (NAD+) subunit PreT: SSIL_0760; dihydropyrimidine dehydrogenase (NAD+) subunit PreA: SSIL_0761.
2) 5,6-Dihydrouracil => 3-Ureidopropionate. 5,6-Dihydrouracil + H2O <=> 3-Ureidopropionate (R02269, EC 3.5.2.2). Catalysed by dihydropyrimidinase: SSIL_0759.
3) 3-Ureidopropionate => beta-Alanine. 3-Ureidopropionate + H2O <=> beta-Alanine + CO2 + Ammonia (R00905, EC 3.5.1.6). Catalysed by beta-ureidopropionase / N-carbamoyl-L-amino-acid hydrolase: SSIL_0755.
4) New starting compound: Thymine => (R)-5,6-Dihydrothymine. (R)-5,6-Dihydrothymine + NAD+ <=> Thymine + NADH + H+ (R11026, EC 1.3.1.1). Catalysed by dihydropyrimidine dehydrogenase (NAD+) subunit PreT: SSIL_0760; dihydropyrimidine dehydrogenase (NAD+) subunit PreA: SSIL_0761.
5) (R)-5,6-Dihydrothymine => (R)-3-Ureidoisobutyrate. (R)-5,6-Dihydrothymine + H2O <=> (R)-3-Ureidoisobutyrate (R03055, EC 3.5.2.2). Catalysed by dihydropyrimidinase: SSIL_0759.
6) (R)-3-Ureidoisobutyrate => (R)-3-Amino-2-methylpropanoate. (R)-3-Ureidoisobutyrate + H2O <=> (R)-3-Amino-2-methylpropanoate + CO2 + Ammonia (R04666, EC 3.5.1.6). Catalysed by beta-ureidopropionase / N-carbamoyl-L-amino-acid hydrolase: SSIL_0755.

Further reactions:
* 3-Aminopropanal => beta-Alanine. 3-Aminopropanal + NAD+ + H2O <=> beta-Alanine + NADH + H+ (R00904, EC 1.2.1.3). Catalysed by aldehyde dehydrogenase (NAD+): SSIL_1761, SSIL_1880, SSIL_2519, SSIL_3201.
* CoA + Apo-[acyl-carrier protein] => Acyl-carrier protein + Adenosine 3',5'-bisphosphate. CoA + Apo-[acyl-carrier protein] <=> Adenosine 3',5'-bisphosphate + Acyl-carrier protein (R01625, EC 2.7.8.7, 2.7.8.-). Catalysed by holo-[acyl-carrier protein] synthase: SSIL_0415; 4'-phosphopantetheinyl transferase: SSIL_0950, SSIL_2172.
* Pyruvate => (S)-2-Acetolactate. (S)-2-Acetolactate + CO2 <=> 2 Pyruvate (R00226, EC 2.2.1.6). Catalysed by acetolactate synthase I/II/III large subunit: SSIL_2044, SSIL_2408; acetolactate synthase I/III small subunit: SSIL_2045.
* (S)-2-Acetolactate => (R)-2,3-Dihydroxy-3-methylbutanoate. (R)-2,3-Dihydroxy-3-methylbutanoate + NADP+ <=> (S)-2-Acetolactate + NADPH + H+ (R04439, EC 1.1.1.86). Catalysed by ketol-acid reductoisomerase: SSIL_2046.
* (R)-2,3-Dihydroxy-3-methylbutanoate => 3-Methyl-2-oxobutanoic acid. (R)-2,3-Dihydroxy-3-methylbutanoate <=> 3-Methyl-2-oxobutanoic acid + H2O (R04441, EC 4.2.1.9). Catalysed by dihydroxy-acid dehydratase: SSIL_2043.
* Pantetheine => Pantetheine 4'-phosphate. ATP + Pantetheine <=> ADP + Pantetheine 4'-phosphate (R02971, EC 2.7.1.33). Catalysed by type III pantothenate kinase: SSIL_0013; type II pantothenate kinase: SSIL_2612.
* N-((R)-Pantothenoyl)-L-cysteine => (R)-4'-Phosphopantothenoyl-L-cysteine. ATP + N-((R)-Pantothenoyl)-L-cysteine <=> ADP + (R)-4'-Phosphopantothenoyl-L-cysteine (R04391, EC 2.7.1.33). Catalysed by type III pantothenate kinase: SSIL_0013; type II pantothenate kinase: SSIL_2612.

Compounds on the reference map, across all species:
CoA; Pyruvate; L-Aspartate; Adenosine 3',5'-bisphosphate; L-Cysteine; beta-Alanine; Uracil; 3-Methyl-2-oxobutanoic acid; L-Valine; Acyl-carrier protein; 5,6-Dihydrouracil; (R)-Pantoate; Spermine; Pantetheine; Pantothenate; Dephospho-CoA; 2-Dehydropantoate; (R)-4-Dehydropantoate; (R)-3,3-Dimethylmalate; Pantetheine 4'-phosphate; 3-Ureidopropionate; D-4'-Phosphopantothenate; Apo-[acyl-carrier protein]; N-((R)-Pantothenoyl)-L-cysteine; (R)-2,3-Dihydroxy-3-methylbutanoate; (R)-4'-Phosphopantothenoyl-L-cysteine; 3-Aminopropanal; Pantothenol; (S)-2-Acetolactate; (R)-4-Phosphopantoate

Name of this pathway: Pantothenate and CoA biosynthesis - Solibacillus silvestris StLB046
KEGG pathway siv00770
Class: Metabolism > Metabolism of cofactors and vitamins

Modules complete in this genome:
* Valine/isoleucine biosynthesis, pyruvate => valine / 2-oxobutanoate => isoleucine (M00019)
* Pyrimidine degradation, uracil => beta-alanine, thymine => 3-aminoisobutanoate (M00046)
* Pantothenate biosynthesis, valine/L-aspartate => pantothenate (M00119)
* Coenzyme A biosynthesis, pantothenate => CoA (M00120)

Related pathways:
* Glycolysis / Gluconeogenesis; Pyrimidine metabolism; Alanine, aspartate and glutamate metabolism; Cysteine and methionine metabolism; Arginine and proline metabolism; beta-Alanine metabolism; Propanoate metabolism
